Riboflavin biosynthesis in Vibrio pectenicida

Class: Cofactor biosynthesis. Proteins placed by automatic annotation (unreviewed entries).

Sub-pathway: 2-hydroxy-3-oxobutyl phosphate from D-ribulose 5-phosphate
Step 1 of 1: 3,4-dihydroxy-2-butanone-4-phosphate synthase (EC 4.1.99.12). Genes: ribB (EJA03_12115, A0A427U2A6)
  D-ribulose 5-phosphate = (2S)-2-hydroxy-3-oxobutyl phosphate + formate + H(+) [RHEA:18457]

Sub-pathway: 5-amino-6-(D-ribitylamino)uracil from GTP
Step 1 of 4: GTP cyclohydrolase II (EC 3.5.4.25). Genes: ribA (EJA03_07480, A0A3R9EHG9), ribA (EJA03_03645, A0A3R9EKD6)
  GTP + 4 H2O = 2,5-diamino-6-hydroxy-4-(5-phosphoribosylamino)-pyrimidine + formate + 2 phosphate + 3 H(+) [RHEA:23704]
Step 1 of 4: GTP cyclohydrolase II (EC 3.5.4.25). Genes: ribA (EJA03_04975, A0A3R9G4U0)
  GTP + 4 H2O = 2,5-diamino-6-hydroxy-4-(5-phosphoribosylamino)-pyrimidine + formate + 2 phosphate + 3 H(+) [RHEA:23704]
  2,5-diamino-6-hydroxy-4-(5-phosphoribosylamino)-pyrimidine + H2O = 2,5,6-triamino-4-hydroxypyrimidine + D-ribose 5-phosphate [RHEA:23436]
  5-amino-6-(5-phospho-D-ribosylamino)uracil + H2O = 5,6-diaminouracil + D-ribose 5-phosphate [RHEA:55020]
Step 2 of 4: diaminohydroxyphosphoribosylaminopyrimidine deaminase (EC 3.5.4.26); 5-amino-6-(5-phosphoribosylamino)uracil reductase (EC 1.1.1.193). Genes: ribD (EJA03_12105, A0A3R9EFZ5)
  2,5-diamino-6-hydroxy-4-(5-phosphoribosylamino)-pyrimidine + H2O + H(+) = 5-amino-6-(5-phospho-D-ribosylamino)uracil + NH4(+) [RHEA:21868]
  5-amino-6-(5-phospho-D-ribitylamino)uracil + NADP(+) = 5-amino-6-(5-phospho-D-ribosylamino)uracil + NADPH + H(+) [RHEA:17845]

Sub-pathway: riboflavin from 2-hydroxy-3-oxobutyl phosphate and 5-amino-6-(D-ribitylamino)uracil
Step 1 of 2: 6,7-dimethyl-8-ribityllumazine synthase (EC 2.5.1.78). Genes: ribH (EJA03_12120, A0A3R9DZG4)
  (2S)-2-hydroxy-3-oxobutyl phosphate + 5-amino-6-(D-ribitylamino)uracil = 6,7-dimethyl-8-(1-D-ribityl)lumazine + phosphate + 2 H2O + H(+) [RHEA:26152]
